MapMan bin: Protein biosynthesis > ribosome biogenesis > large ribosomal subunit (LSU) > LSU proteome > component RPL39
Species: Olea europaea
Database: MapMan bin assignment (PLAZA 5.0)
Identifier: 17.1.2.1.42
Parent bin: Protein biosynthesis > ribosome biogenesis > large ribosomal subunit (LSU) > LSU proteome

Genes assigned to this bin (2):
- Oeu007069.1
- Oeu033402.1
